Organism: Amborella trichopoda
Source: MapMan bin assignment (PLAZA 5.0)

Genes assigned to this bin (2):
- ATR0559G363
- ATR0680G230

MapMan bin: Protein homeostasis > autophagy > phagophore expansion > membrane shuttling > ATG9-2-18 membrane-recruiting complex > component ATG9
Identifier: 19.3.3.5.1.1
Parent bin: Protein homeostasis > autophagy > phagophore expansion > membrane shuttling > ATG9-2-18 membrane-recruiting complex
